Organism: Ruoffia halotolerans. Proteins placed by automatic annotation (unreviewed entries).

Sub-pathway: D-ribose 5-phosphate from D-ribulose 5-phosphate (non-oxidative stage)
Step 1 of 1: ribose-5-phosphate isomerase (EC 5.3.1.6). Genes: rpiA (HW423_08175, A0A839A7J0)
  aldehydo-D-ribose 5-phosphate = D-ribulose 5-phosphate [RHEA:14657]

Sub-pathway: D-ribulose 5-phosphate from D-glucose 6-phosphate (oxidative stage)
Step 1 of 3: glucose-6-phosphate dehydrogenase (NADP(+)) (EC 1.1.1.49); glucose-6-phosphate dehydrogenase [NAD(P)(+)] (EC 1.1.1.363). Genes: zwf (HW423_04430, A0A839A4V0), zwf (HW423_08105, A0A839A669)
  D-glucose 6-phosphate + NADP(+) = 6-phospho-D-glucono-1,5-lactone + NADPH + H(+) [RHEA:15841]
Step 3 of 3: phosphogluconate dehydrogenase (NADP(+)-dependent, decarboxylating) (EC 1.1.1.44). Genes: gndA (HW423_04490, A0A839A4B9)
  6-phospho-D-gluconate + NADP(+) = D-ribulose 5-phosphate + CO2 + NADPH [RHEA:10116]

Pathway: pentose phosphate pathway (carbohydrate degradation) in Ruoffia halotolerans.
